Pathway: Purine metabolism - Bactrocera oleae (olive fruit fly)
KEGG pathway bod00230
Organism: Bactrocera oleae (olive fruit fly) (Eukaryotes > Animals > Insects > Diptera)
Genes are placed on KEGG's reference pathway by orthology. The organism may not use every step.
Class: Metabolism > Nucleotide metabolism

[De novo purine biosynthesis, PRPP + glutamine => IMP (module M00048, complete in this genome)]
1. 5-Phospho-alpha-D-ribose 1-diphosphate + L-Glutamine => 5-Phosphoribosylamine. 5-Phosphoribosylamine + Diphosphate + L-Glutamate <=> L-Glutamine + 5-Phospho-alpha-D-ribose 1-diphosphate + H2O (R01072, EC 2.4.2.14). Catalysed by amidophosphoribosyltransferase: Prat2 (106615831), Prat (106622219).
2. 5-Phosphoribosylamine => 5'-Phosphoribosylglycinamide. ATP + 5-Phosphoribosylamine + Glycine <=> ADP + Orthophosphate + 5'-Phosphoribosylglycinamide (R04144, EC 6.3.4.13). Catalysed by phosphoribosylamine--glycine ligase / phosphoribosylglycinamide formyltransferase / phosphoribosylformylglycinamidine cyclo-ligase: Gart (106615897).
3. 5'-Phosphoribosylglycinamide => 5'-Phosphoribosyl-N-formylglycinamide. 10-Formyltetrahydrofolate + 5'-Phosphoribosylglycinamide <=> Tetrahydrofolate + 5'-Phosphoribosyl-N-formylglycinamide (R04325, EC 2.1.2.2). Catalysed by phosphoribosylamine--glycine ligase / phosphoribosylglycinamide formyltransferase / phosphoribosylformylglycinamidine cyclo-ligase: Gart.
4. 5'-Phosphoribosyl-N-formylglycinamide => 2-(Formamido)-N1-(5'-phosphoribosyl)acetamidine. ATP + 5'-Phosphoribosyl-N-formylglycinamide + L-Glutamine + H2O <=> ADP + Orthophosphate + 2-(Formamido)-N1-(5'-phosphoribosyl)acetamidine + L-Glutamate (R04463, EC 6.3.5.3). Catalysed by phosphoribosylformylglycinamidine synthase: Pfas (106622020).
5. 2-(Formamido)-N1-(5'-phosphoribosyl)acetamidine => Aminoimidazole ribotide. ATP + 2-(Formamido)-N1-(5'-phosphoribosyl)acetamidine <=> ADP + Orthophosphate + Aminoimidazole ribotide (R04208, EC 6.3.3.1). Catalysed by phosphoribosylamine--glycine ligase / phosphoribosylglycinamide formyltransferase / phosphoribosylformylglycinamidine cyclo-ligase: Gart.
6. Aminoimidazole ribotide => 5-Carboxyamino-1-(5-phospho-D-ribosyl)imidazole. Reaction R07404. No gene is listed for this step.
7. 5-Carboxyamino-1-(5-phospho-D-ribosyl)imidazole <=> 1-(5-Phospho-D-ribosyl)-5-amino-4-imidazolecarboxylate. Reaction R07405. No gene is listed for this step.
Alternative to steps 6-7: Aminoimidazole ribotide <=> 1-(5-Phospho-D-ribosyl)-5-amino-4-imidazolecarboxylate. 1-(5-Phospho-D-ribosyl)-5-amino-4-imidazolecarboxylate <=> Aminoimidazole ribotide + CO2 (R04209, EC 4.1.1.21). Catalysed by phosphoribosylaminoimidazole carboxylase / phosphoribosylaminoimidazole-succinocarboxamide synthase: Paics (106625714).
8. 1-(5-Phospho-D-ribosyl)-5-amino-4-imidazolecarboxylate <=> 1-(5'-Phosphoribosyl)-5-amino-4-(N-succinocarboxamide)-imidazole. ATP + 1-(5-Phospho-D-ribosyl)-5-amino-4-imidazolecarboxylate + L-Aspartate <=> ADP + Orthophosphate + 1-(5'-Phosphoribosyl)-5-amino-4-(N-succinocarboxamide)-imidazole (R04591, EC 6.3.2.6). Catalysed by phosphoribosylaminoimidazole carboxylase / phosphoribosylaminoimidazole-succinocarboxamide synthase: Paics.
9. 1-(5'-Phosphoribosyl)-5-amino-4-(N-succinocarboxamide)-imidazole <=> 1-(5'-Phosphoribosyl)-5-amino-4-imidazolecarboxamide. 1-(5'-Phosphoribosyl)-5-amino-4-(N-succinocarboxamide)-imidazole <=> Fumarate + 1-(5'-Phosphoribosyl)-5-amino-4-imidazolecarboxamide (R04559, EC 4.3.2.2). Catalysed by adenylosuccinate lyase: Adsl (106622245).
10. 1-(5'-Phosphoribosyl)-5-amino-4-imidazolecarboxamide => 1-(5'-Phosphoribosyl)-5-formamido-4-imidazolecarboxamide. 10-Formyltetrahydrofolate + 1-(5'-Phosphoribosyl)-5-amino-4-imidazolecarboxamide <=> Tetrahydrofolate + 1-(5'-Phosphoribosyl)-5-formamido-4-imidazolecarboxamide (R04560, EC 2.1.2.3). Catalysed by phosphoribosylaminoimidazolecarboxamide formyltransferase / IMP cyclohydrolase: 106623388.
11. 1-(5'-Phosphoribosyl)-5-formamido-4-imidazolecarboxamide <=> IMP. IMP + H2O <=> 1-(5'-Phosphoribosyl)-5-formamido-4-imidazolecarboxamide (R01127, EC 3.5.4.10). Catalysed by phosphoribosylaminoimidazolecarboxamide formyltransferase / IMP cyclohydrolase: 106623388.

[Adenine ribonucleotide degradation, AMP => Urate (module M00958, complete in this genome)]
1. AMP => IMP. AMP + H2O <=> IMP + Ammonia (R00181, EC 3.5.4.6). Catalysed by AMP deaminase: AMPdeam (106626223).
2. IMP => Inosine. IMP + H2O <=> Inosine + Orthophosphate (R01126, EC 3.1.3.5). Catalysed by 5'-nucleotidase: Nt5b (106620612), 106621390; 5'-nucleotidase: 106618683.
3. From the substrate of step 1: AMP => Adenosine. AMP + H2O <=> Adenosine + Orthophosphate (R00183, EC 3.1.3.5). Catalysed by 5'-nucleotidase: Nt5b, 106621390; 5'-nucleotidase: 106618683.
4. Adenosine => Inosine. Adenosine + H2O <=> Inosine + Ammonia (R01560, EC 3.5.4.4). Catalysed by adenosine deaminase CECR1: Adgf-C (106617362), Adgf-D (106617365), 106617380, 106621638.
5. Inosine <=> Hypoxanthine. Inosine + Orthophosphate <=> Hypoxanthine + alpha-D-Ribose 1-phosphate (R01863, EC 2.4.2.1). Catalysed by purine-nucleoside phosphorylase: 106627402, 106627468.
6. Hypoxanthine => Xanthine. Hypoxanthine + NAD+ + H2O <=> Xanthine + NADH + H+ (R01768, EC 1.17.1.4). Catalysed by xanthine dehydrogenase/oxidase: 106616535, ry (106619481), 106623490, 106623495. Alternatively: Hypoxanthine + Oxygen + H2O <=> Xanthine + Hydrogen peroxide (R01769, EC 1.17.3.2). Catalysed by xanthine dehydrogenase/oxidase: 106616535, ry, 106623490, 106623495.
7. Xanthine => Urate. Xanthine + NAD+ + H2O <=> Urate + NADH + H+ (R02103, EC 1.17.1.4). Catalysed by xanthine dehydrogenase/oxidase: 106616535, ry, 106623490, 106623495. Alternatively: Xanthine + H2O + Oxygen <=> Urate + Hydrogen peroxide (R02107, EC 1.17.3.2). Catalysed by xanthine dehydrogenase/oxidase: 106616535, ry, 106623490, 106623495.

[Guanine ribonucleotide biosynthesis, IMP => GDP,GTP (module M00050, complete in this genome)]
1. IMP => Xanthosine 5'-phosphate. IMP + NAD+ + H2O <=> Xanthosine 5'-phosphate + NADH + H+ (R01130, EC 1.1.1.205). Catalysed by IMP dehydrogenase: ras (106616834).
2. Xanthosine 5'-phosphate => GMP. ATP + Xanthosine 5'-phosphate + Ammonia <=> AMP + Diphosphate + GMP (R01230, EC 6.3.5.2). Catalysed by GMP synthase (glutamine-hydrolysing): bur (106622434). Alternatively: ATP + Xanthosine 5'-phosphate + L-Glutamine + H2O <=> AMP + Diphosphate + GMP + L-Glutamate (R01231, EC 6.3.5.2). Catalysed by GMP synthase (glutamine-hydrolysing): bur.
3. GMP <=> GDP. ATP + GMP <=> ADP + GDP (R00332, EC 2.7.4.8). Catalysed by guanylate kinase: 106615438.
4. GDP <=> GTP. ATP + GDP <=> ADP + GTP (R00330, EC 2.7.4.6). Catalysed by nucleoside-diphosphate kinase: nmdyn-D6 (106616709), awd (106619110), 106624741, nmdyn-D7 (106627785).

[Guanine ribonucleotide degradation, GMP => Urate (module M00959, complete in this genome)]
1. GMP => Guanosine. GMP + H2O <=> Guanosine + Orthophosphate (R01227, EC 3.1.3.5). Catalysed by 5'-nucleotidase: Nt5b, 106621390; 5'-nucleotidase: 106618683.
2. Guanosine <=> Guanine. Guanosine + Orthophosphate <=> Guanine + alpha-D-Ribose 1-phosphate (R02147, EC 2.4.2.1). Catalysed by purine-nucleoside phosphorylase: 106627402, 106627468.
3. Guanine => Xanthine. Guanine + H2O <=> Xanthine + Ammonia (R01676, EC 3.5.4.3). Catalysed by guanine deaminase: DhpD (106618974).
4. Xanthine => Urate. Reaction R02103 (106616535, ry, 106623490, 106623495), as in step 7 of module M00958. Alternatively: Reaction R02107 (106616535, ry, 106623490, 106623495), as in step 7 of module M00958.

[Adenine ribonucleotide biosynthesis, IMP => ADP,ATP (module M00049, complete in this genome)]
1. IMP => N6-(1,2-Dicarboxyethyl)-AMP. GTP + IMP + L-Aspartate <=> GDP + Orthophosphate + N6-(1,2-Dicarboxyethyl)-AMP (R01135, EC 6.3.4.4). Catalysed by adenylosuccinate synthase: Adss (106616053).
2. N6-(1,2-Dicarboxyethyl)-AMP => AMP. N6-(1,2-Dicarboxyethyl)-AMP <=> Fumarate + AMP (R01083, EC 4.3.2.2). Catalysed by adenylosuccinate lyase: Adsl.
3. AMP <=> ADP. ATP + AMP <=> 2 ADP (R00127, EC 2.7.4.3). Catalysed by adenylate kinase: Ak2 (106623324), Ak1 (106625300); adenylate kinase: Ak6 (106620231).
4. ADP <=> ATP. ATP + NDP <=> ADP + Nucleoside triphosphate (R00331, EC 2.7.4.6). Catalysed by nucleoside-diphosphate kinase: nmdyn-D6, awd, 106624741, nmdyn-D7.

[Deoxyribonucleotide biosynthesis, ADP/GDP/CDP/UDP => dATP/dGTP/dCTP/dUTP (module M00053, complete in this genome)]
1. ADP => dADP. dADP + Thioredoxin disulfide + H2O <=> Thioredoxin + ADP (R02017, EC 1.17.4.1). Catalysed by ribonucleoside-diphosphate reductase subunit M1: RnrL (106627109); ribonucleoside-diphosphate reductase subunit M2: RnrS (106627459).
2. dADP <=> dATP. ATP + dADP <=> ADP + dATP (R01137, EC 2.7.4.6). Catalysed by nucleoside-diphosphate kinase: nmdyn-D6, awd, 106624741, nmdyn-D7.
3. New starting compound: GDP => dGDP. dGDP + Thioredoxin disulfide + H2O <=> GDP + Thioredoxin (R02019, EC 1.17.4.1). Catalysed by ribonucleoside-diphosphate reductase subunit M1: RnrL; ribonucleoside-diphosphate reductase subunit M2: RnrS.
4. dGDP <=> dGTP. ATP + dGDP <=> ADP + dGTP (R01857, EC 2.7.4.6). Catalysed by nucleoside-diphosphate kinase: nmdyn-D6, awd, 106624741, nmdyn-D7.
5. New starting compound: CDP => dCDP. dCDP + Thioredoxin disulfide + H2O <=> Thioredoxin + CDP (R02024, EC 1.17.4.1). Catalysed by ribonucleoside-diphosphate reductase subunit M1: RnrL; ribonucleoside-diphosphate reductase subunit M2: RnrS.
6. dCDP => dCTP. ATP + dCDP <=> ADP + dCTP (R02326, EC 2.7.4.6). Catalysed by nucleoside-diphosphate kinase: nmdyn-D6, awd, 106624741, nmdyn-D7.
7. New starting compound: UDP => dUDP. dUDP + Thioredoxin disulfide + H2O <=> Thioredoxin + UDP (R02018, EC 1.17.4.1). Catalysed by ribonucleoside-diphosphate reductase subunit M1: RnrL; ribonucleoside-diphosphate reductase subunit M2: RnrS.
8. dUDP => dUTP. ATP + dUDP <=> ADP + dUTP (R02331, EC 2.7.4.6). Catalysed by nucleoside-diphosphate kinase: nmdyn-D6, awd, 106624741, nmdyn-D7.

[Purine degradation, xanthine => urea (module M00546, partly present)]
1. Xanthine => Urate. Reaction R02103 (106616535, ry, 106623490, 106623495), as in step 7 of module M00958. Alternatively: Reaction R02107 (106616535, ry, 106623490, 106623495), as in step 7 of module M00958.
2. Urate => 5-Hydroxyisourate. Urate + Oxygen + H2O <=> 5-Hydroxyisourate + Hydrogen peroxide (R02106, EC 1.7.3.3). Catalysed by urate oxidase: 106615260, 106615274.
3. 5-Hydroxyisourate => 5-Hydroxy-2-oxo-4-ureido-2,5-dihydro-1H-imidazole-5-carboxylate. 5-Hydroxyisourate + H2O <=> 5-Hydroxy-2-oxo-4-ureido-2,5-dihydro-1H-imidazole-5-carboxylate (R06601, EC 3.5.2.17). Catalysed by 5-hydroxyisourate hydrolase: 106625510.
4. 5-Hydroxy-2-oxo-4-ureido-2,5-dihydro-1H-imidazole-5-carboxylate => (S)-Allantoin. Reaction R06604. No gene is listed for this step.
5. (S)-Allantoin <=> Allantoate. (S)-Allantoin + H2O <=> Allantoate (R02425, EC 3.5.2.5). Catalysed by allantoinase: 106618935.
6. Allantoate <=> Urea. Reaction R02422. No gene is listed for this step.

[Further reactions]
D-Ribose 5-phosphate => 5-Phospho-alpha-D-ribose 1-diphosphate. ATP + D-Ribose 5-phosphate <=> AMP + 5-Phospho-alpha-D-ribose 1-diphosphate (R01049, EC 2.7.6.1). Catalysed by ribose-phosphate pyrophosphokinase: Prps (106621682).
1-(5'-Phosphoribosyl)-5-amino-4-imidazolecarboxamide <=> 5-Amino-4-imidazolecarboxyamide. 1-(5'-Phosphoribosyl)-5-amino-4-imidazolecarboxamide + Diphosphate <=> 5-Amino-4-imidazolecarboxyamide + 5-Phospho-alpha-D-ribose 1-diphosphate (R04378, EC 2.4.2.7). Catalysed by adenine phosphoribosyltransferase: Aprt (106619726).
Adenine <=> Deoxyadenosine. Deoxyadenosine + Orthophosphate <=> Adenine + 2-Deoxy-D-ribose 1-phosphate (R02557, EC 2.4.2.1). Catalysed by purine-nucleoside phosphorylase: 106627402, 106627468.
Deoxyadenosine => dAMP. ATP + Deoxyadenosine <=> ADP + dAMP (R02089, EC 2.7.1.145). Catalysed by deoxynucleoside kinase: dnk (106617808).
dAMP <=> dADP. ATP + dAMP <=> ADP + dADP (R01547, EC 2.7.4.3). Catalysed by adenylate kinase: Ak2, Ak1; adenylate kinase: Ak6.
dAMP <=> Deoxyadenosine. dAMP + H2O <=> Deoxyadenosine + Orthophosphate (R02088, EC 3.1.3.5). Catalysed by 5'-nucleotidase: Nt5b, 106621390; 5'-nucleotidase: 106618683.
Deoxyadenosine => Deoxyinosine. Deoxyadenosine + H2O <=> Deoxyinosine + Ammonia (R02556, EC 3.5.4.4). Catalysed by adenosine deaminase CECR1: Adgf-C, Adgf-D, 106617380, 106621638.
Deoxyinosine <=> Hypoxanthine. Deoxyinosine + Orthophosphate <=> Hypoxanthine + 2-Deoxy-D-ribose 1-phosphate (R02748, EC 2.4.2.1). Catalysed by purine-nucleoside phosphorylase: 106627402, 106627468.
Adenine => 8-Hydroxyadenine. Adenine + NAD+ + H2O <=> 8-Hydroxyadenine + NADH + H+ (R12987, EC 1.17.1.4). Catalysed by xanthine dehydrogenase/oxidase: 106616535, ry, 106623490, 106623495.
8-Hydroxyadenine => 2,8-Dihydroxyadenine. 8-Hydroxyadenine + NAD+ + H2O <=> 2,8-Dihydroxyadenine + NADH + H+ (R12988, EC 1.17.1.4). Catalysed by xanthine dehydrogenase/oxidase: 106616535, ry, 106623490, 106623495.
8-Hydroxyadenine => 2,8-Dihydroxyadenine. 8-Hydroxyadenine + H2O + Oxygen <=> 2,8-Dihydroxyadenine + Hydrogen peroxide (R12990, EC 1.17.3.2). Catalysed by xanthine dehydrogenase/oxidase: 106616535, ry, 106623490, 106623495.
Adenine => 8-Hydroxyadenine. Adenine + H2O + Oxygen <=> 8-Hydroxyadenine + Hydrogen peroxide (R12989, EC 1.17.3.2). Catalysed by xanthine dehydrogenase/oxidase: 106616535, ry, 106623490, 106623495.
AMP <=> Adenine. AMP + Diphosphate <=> Adenine + 5-Phospho-alpha-D-ribose 1-diphosphate (R00190, EC 2.4.2.7). Catalysed by adenine phosphoribosyltransferase: Aprt.
Adenosine <=> AMP. ATP + Adenosine <=> ADP + AMP (R00185, EC 2.7.1.20). Catalysed by adenosine kinase: 106616430, Adk2 (106617939), 106624129.
Adenosine <=> Adenine. Adenosine + Orthophosphate <=> Adenine + alpha-D-Ribose 1-phosphate (R01561, EC 2.4.2.1). Catalysed by purine-nucleoside phosphorylase: 106627402, 106627468.
Xanthosine 5'-phosphate => Xanthosine. Xanthosine 5'-phosphate + H2O <=> Xanthosine + Orthophosphate (R02719, EC 3.1.3.5). Catalysed by 5'-nucleotidase: Nt5b, 106621390; 5'-nucleotidase: 106618683.
Xanthosine <=> Xanthine. Xanthosine + Orthophosphate <=> Xanthine + alpha-D-Ribose 1-phosphate (R02297, EC 2.4.2.1). Catalysed by purine-nucleoside phosphorylase: 106627402, 106627468.
P1,P4-Bis(5'-adenosyl)tetraphosphate => ATP. P1,P4-Bis(5'-adenosyl)tetraphosphate + H2O <=> ATP + AMP (R00184, EC 3.6.1.17). Catalysed by bis(5'-nucleosidyl)-tetraphosphatase: Datp (106623267).
ATP => ADP. ATP + H2O <=> ADP + Orthophosphate (R00086, EC 3.6.1.15). Catalysed by nucleoside-triphosphatase: 106624342.
ATP => 3',5'-Cyclic AMP. ATP <=> 3',5'-Cyclic AMP + Diphosphate (R00089, EC 4.6.1.1). Catalysed by adenylate cyclase: ACXD (106620480); adenylate cyclase 1: rut (106625393); adenylate cyclase 2: Ac76E (106621071); adenylate cyclase 3: Ac3 (106627089); adenylate cyclase 8: Ac78C (106622843); adenylate cyclase 9: Ac13E (106627061).
3',5'-Cyclic AMP => AMP. 3',5'-Cyclic AMP + H2O <=> AMP (R00191, EC 3.1.4.17, 3.1.4.53). Catalysed by dual 3',5'-cyclic-AMP and -GMP phosphodiesterase 11: Pde11 (106627611); calcium/calmodulin-dependent 3',5'-cyclic nucleotide phosphodiesterase: Pde1c (106623093); high affinity cAMP-specific and IBMX-insensitive 3',5'-cyclic phosphodiesterase 8: Pde8 (106625504).
GDP => GMP. GDP + H2O <=> GMP + Orthophosphate (R00328, EC 3.6.1.6). Catalysed by ectonucleoside triphosphate diphosphohydrolase 5/6: NTPase (106616043); soluble calcium-activated nucleotidase 1: 106618121.
dGTP => dGMP. dGTP + H2O <=> dGMP + Diphosphate (R01855, EC 3.6.1.-). Catalysed by XTP/dITP diphosphohydrolase: 106615289.
dGMP <=> Deoxyguanosine. dGMP + H2O <=> Deoxyguanosine + Orthophosphate (R01968, EC 3.1.3.5). Catalysed by 5'-nucleotidase: Nt5b, 106621390; 5'-nucleotidase: 106618683.
Deoxyguanosine <=> dGMP. ATP + Deoxyguanosine <=> ADP + dGMP (R01967, EC 2.7.1.145). Catalysed by deoxynucleoside kinase: dnk.
dGMP <=> dGDP. ATP + dGMP <=> ADP + dGDP (R02090, EC 2.7.4.8). Catalysed by guanylate kinase: 106615438.
N6-Succino-2-amino-2'-deoxyadenylate => dZMP. N6-Succino-2-amino-2'-deoxyadenylate <=> dZMP + Fumarate (R12851, EC 4.3.2.2). Catalysed by adenylosuccinate lyase: Adsl.
dZMP => dZDP. dZMP + ATP <=> dZDP + ADP (R12852, EC 2.7.4.8). Catalysed by guanylate kinase: 106615438.
dZDP => dZTP. dZDP + ATP <=> dZTP + ADP (R12853, EC 2.7.4.6). Catalysed by nucleoside-diphosphate kinase: nmdyn-D6, awd, 106624741, nmdyn-D7.
Deoxyguanosine <=> Guanine. Deoxyguanosine + Orthophosphate <=> Guanine + 2-Deoxy-D-ribose 1-phosphate (R01969, EC 2.4.2.1). Catalysed by purine-nucleoside phosphorylase: 106627402, 106627468.
Guanosine 3'-diphosphate 5'-triphosphate <=> Guanosine 3',5'-bis(diphosphate). Guanosine 3'-diphosphate 5'-triphosphate + H2O <=> Guanosine 3',5'-bis(diphosphate) + Orthophosphate (R03409, EC 3.6.1.11). Catalysed by exopolyphosphatase: pn (106620163).
Guanosine 3',5'-bis(diphosphate) <=> GDP. Guanosine 3',5'-bis(diphosphate) + H2O <=> GDP + Diphosphate (R00336, EC 3.1.7.2). Catalysed by guanosine-3',5'-bis(diphosphate) 3'-pyrophosphohydrolase: Mesh1 (106616501).
GTP => 3',5'-Cyclic GMP. GTP <=> 3',5'-Cyclic GMP + Diphosphate (R00434, EC 4.6.1.1, 4.6.1.2). Catalysed by adenylate cyclase: ACXD; guanylate cyclase, other: 106616809, 106623253, Gyc88E (118683424); adenylate cyclase 1: rut; adenylate cyclase 2: Ac76E; adenylate cyclase 3: Ac3; adenylate cyclase 8: Ac78C; adenylate cyclase 9: Ac13E; guanylate cyclase soluble subunit alpha: Gycalpha99B (106617815); guanylate cyclase soluble subunit beta: Gycbeta100B (106622936); guanylate cyclase 2F: 106620963; atrial natriuretic peptide receptor 1: 106614752, 106622953.
3',5'-Cyclic GMP => GMP. 3',5'-Cyclic GMP + H2O <=> GMP (R01234, EC 3.1.4.17, 3.1.4.35). Catalysed by dual 3',5'-cyclic-AMP and -GMP phosphodiesterase 11: Pde11; calcium/calmodulin-dependent 3',5'-cyclic nucleotide phosphodiesterase: Pde1c; retinal rod rhodopsin-sensitive cGMP 3',5'-cyclic phosphodiesterase subunit delta: PrBP (118682169); cGMP-specific 3',5'-cyclic phosphodiesterase, invertebrate: Pde6 (106621662).
GTP => P1,P4-Bis(5'-guanosyl) tetraphosphate. P1,P4-Bis(5'-guanosyl) tetraphosphate + H2O <=> GTP + GMP (R01232, EC 3.6.1.17). Catalysed by bis(5'-nucleosidyl)-tetraphosphatase: Datp.
IDP <=> ITP. ATP + IDP <=> ADP + ITP (R00722, EC 2.7.4.6). Catalysed by nucleoside-diphosphate kinase: nmdyn-D6, awd, 106624741, nmdyn-D7.
ITP => IMP. ITP + H2O <=> IMP + Diphosphate (R00720, EC 3.6.1.66). Catalysed by XTP/dITP diphosphohydrolase: 106615289.
IDP => IMP. IDP + H2O <=> IMP + Orthophosphate (R00961, EC 3.6.1.6). Catalysed by ectonucleoside triphosphate diphosphohydrolase 5/6: NTPase; soluble calcium-activated nucleotidase 1: 106618121.
ADP-ribose => D-Ribose 5-phosphate. ADP-ribose + H2O <=> AMP + D-Ribose 5-phosphate (R01054, EC 3.6.1.13). Catalysed by ADP-ribose diphosphatase: 106624195.
alpha-D-Ribose 1-phosphate <=> D-Ribose 5-phosphate (R01057, EC 5.4.2.2). Catalysed by phosphoglucomutase: Pgm1 (106623680), 106624066, 106624285.
P1,P4-Bis(5'-xanthosyl) tetraphosphate => XTP. P1,P4-Bis(5'-xanthosyl) tetraphosphate + H2O <=> XTP + Xanthosine 5'-phosphate (R02805, EC 3.6.1.17). Catalysed by bis(5'-nucleosidyl)-tetraphosphatase: Datp.
XTP => Xanthosine 5'-phosphate. XTP + H2O <=> Xanthosine 5'-phosphate + Diphosphate (R02720, EC 3.6.1.66). Catalysed by XTP/dITP diphosphohydrolase: 106615289.
dIDP <=> dITP. ATP + dIDP <=> ADP + dITP (R03530, EC 2.7.4.6). Catalysed by nucleoside-diphosphate kinase: nmdyn-D6, awd, 106624741, nmdyn-D7.
dITP => 2'-Deoxyinosine 5'-phosphate. dITP + H2O <=> 2'-Deoxyinosine 5'-phosphate + Diphosphate (R03531, EC 3.6.1.66). Catalysed by XTP/dITP diphosphohydrolase: 106615289.
Sulfate => Adenylyl sulfate. ATP + Sulfate <=> Diphosphate + Adenylyl sulfate (R00529, EC 2.7.7.4). Catalysed by 3'-phosphoadenosine 5'-phosphosulfate synthase: Papss (106623756).
Adenylyl sulfate => 3'-Phosphoadenylyl sulfate. ATP + Adenylyl sulfate <=> ADP + 3'-Phosphoadenylyl sulfate (R00509, EC 2.7.1.25). Catalysed by 3'-phosphoadenosine 5'-phosphosulfate synthase: Papss.

[Modules complete in this genome]
De novo purine biosynthesis, PRPP + glutamine => IMP (M00048)
Adenine ribonucleotide biosynthesis, IMP => ADP,ATP (M00049)
Guanine ribonucleotide biosynthesis, IMP => GDP,GTP (M00050)
Deoxyribonucleotide biosynthesis, ADP/GDP/CDP/UDP => dATP/dGTP/dCTP/dUTP (M00053)
PRPP biosynthesis, ribose-5P => PRPP (M00005)
Guanine ribonucleotide degradation, GMP => Urate (M00959)
Adenine ribonucleotide degradation, AMP => Urate (M00958)
